Organism: Roseburia faecis. Proteins placed by automatic annotation (unreviewed entries).

Member: aldose 1-epimerase (EC 5.1.3.3). Genes: M72_10931 (A0A0M6WTA4)
  alpha-D-glucose = beta-D-glucose [RHEA:10264]

Pathway: hexose metabolism (carbohydrate metabolism) in Roseburia faecis.
